Isopentenyl diphosphate biosynthesis via DXP pathway in Prodigiosinella confusarubida

Class: Isoprenoid biosynthesis. Proteins placed by automatic annotation (unreviewed entries).

Sub-pathway: isopentenyl diphosphate from 1-deoxy-D-xylulose 5-phosphate
Step 1 of 6: 1-deoxy-D-xylulose-5-phosphate reductoisomerase (EC 1.1.1.267). Genes: dxr (Ser39006_019475, A0A2I5TB81)
  2-C-methyl-D-erythritol 4-phosphate + NADP(+) = 1-deoxy-D-xylulose 5-phosphate + NADPH + H(+) [RHEA:13717]
Step 2 of 6: 2-C-methyl-D-erythritol 4-phosphate cytidylyltransferase (EC 2.7.7.60). Genes: ispD (Ser39006_007350, A0A2I5T521)
  2-C-methyl-D-erythritol 4-phosphate + CTP + H(+) = 4-CDP-2-C-methyl-D-erythritol + diphosphate [RHEA:13429]
Step 3 of 6: 4-(cytidine 5'-diphospho)-2-C-methyl-D-erythritol kinase (EC 2.7.1.148). Genes: ispE (Ser39006_013315, A0A2I5TD70)
  4-CDP-2-C-methyl-D-erythritol + ATP = 4-CDP-2-C-methyl-D-erythritol 2-phosphate + ADP + H(+) [RHEA:18437]
Step 4 of 6: 2-C-methyl-D-erythritol 2,4-cyclodiphosphate synthase (EC 4.6.1.12). Genes: ispF (Ser39006_007355, A0A2I5THC1)
  4-CDP-2-C-methyl-D-erythritol 2-phosphate = 2-C-methyl-D-erythritol 2,4-cyclic diphosphate + CMP [RHEA:23864]
Step 5 of 6: (E)-4-hydroxy-3-methylbut-2-enyl-diphosphate synthase (flavodoxin) (EC 1.17.7.3). Genes: ispG (Ser39006_009130, A0A2I5TI79)
  (2E)-4-hydroxy-3-methylbut-2-enyl diphosphate + oxidized [flavodoxin] + H2O + 2 H(+) = 2-C-methyl-D-erythritol 2,4-cyclic diphosphate + reduced [flavodoxin] [RHEA:43604]
Step 6 of 6: 4-hydroxy-3-methylbut-2-enyl diphosphate reductase (EC 1.17.7.4). Genes: ispH (Ser39006_005895, A0A2I5T499)
  isopentenyl diphosphate + 2 oxidized [2Fe-2S]-[ferredoxin] + H2O = (2E)-4-hydroxy-3-methylbut-2-enyl diphosphate + 2 reduced [2Fe-2S]-[ferredoxin] + 2 H(+) [RHEA:24488]
  dimethylallyl diphosphate + 2 oxidized [2Fe-2S]-[ferredoxin] + H2O = (2E)-4-hydroxy-3-methylbut-2-enyl diphosphate + 2 reduced [2Fe-2S]-[ferredoxin] + 2 H(+) [RHEA:24825]
